A KEGG organism pathway
Organism: Anas platyrhynchos (mallard) (Eukaryotes > Animals > Birds > Anseriformes)
Projected from a reference pathway through KEGG orthologs, so not all of it need apply to this organism.

[Reaction sequence 1]
Step 1: Cholesterol => 20alpha-Hydroxycholesterol. Cholesterol + Oxygen + 2 H+ + 2 Reduced adrenal ferredoxin <=> 20alpha-Hydroxycholesterol + H2O + 2 Oxidized adrenal ferredoxin (R01454, EC 1.14.15.6). Catalysed by cholesterol monooxygenase (side-chain-cleaving): CYP11A1 (101796693).
Step 2: 20alpha-Hydroxycholesterol => 20alpha,22beta-Dihydroxycholesterol. 20alpha-Hydroxycholesterol + Oxygen + 2 Reduced adrenal ferredoxin + 2 H+ <=> 20alpha,22beta-Dihydroxycholesterol + H2O + 2 Oxidized adrenal ferredoxin (R04854, EC 1.14.15.6). Catalysed by cholesterol monooxygenase (side-chain-cleaving): CYP11A1.
Step 3: From the substrate of step 1: Cholesterol => 22(R)-Hydroxycholesterol. Cholesterol + Oxygen + 2 Reduced adrenal ferredoxin + 2 H+ <=> 22(R)-Hydroxycholesterol + H2O + 2 Oxidized adrenal ferredoxin (R02723, EC 1.14.15.6). Catalysed by cholesterol monooxygenase (side-chain-cleaving): CYP11A1.
Step 4: 22(R)-Hydroxycholesterol => 20alpha,22beta-Dihydroxycholesterol. 22(R)-Hydroxycholesterol + Oxygen + 2 Reduced adrenal ferredoxin + 2 H+ <=> 20alpha,22beta-Dihydroxycholesterol + H2O + 2 Oxidized adrenal ferredoxin (R04855, EC 1.14.15.6). Catalysed by cholesterol monooxygenase (side-chain-cleaving): CYP11A1.
Step 5: 20alpha,22beta-Dihydroxycholesterol => Pregnenolone. 20alpha,22beta-Dihydroxycholesterol + Oxygen + 2 Reduced adrenal ferredoxin + 2 H+ <=> 4-Methylpentanal + Pregnenolone + 2 H2O + 2 Oxidized adrenal ferredoxin (R03933, EC 1.14.15.6). Catalysed by cholesterol monooxygenase (side-chain-cleaving): CYP11A1.
Step 6: Pregnenolone <=> Progesterone. Pregnenolone + NAD+ <=> Progesterone + NADH + H+ (R02216, EC 1.1.1.145, 5.3.3.1). Catalysed by 3beta-hydroxy-Delta5-steroid dehydrogenase / steroid Delta-isomerase: HSD3B1 (101803865).

[Reaction sequence 2]
Step 1: Pregnenolone => 17alpha-Hydroxypregnenolone. Pregnenolone + [Reduced NADPH---hemoprotein reductase] + Oxygen <=> 17alpha-Hydroxypregnenolone + [Oxidized NADPH---hemoprotein reductase] + H2O (R03783, EC 1.14.14.19). Catalysed by steroid 17alpha-monooxygenase / 17alpha-hydroxyprogesterone deacetylase: CYP17A1 (101792920).
Step 2: 17alpha-Hydroxypregnenolone => Dehydroepiandrosterone. 17alpha-Hydroxypregnenolone + [Reduced NADPH---hemoprotein reductase] + Oxygen <=> Dehydroepiandrosterone + Acetate + [Oxidized NADPH---hemoprotein reductase] + H2O (R08517, EC 1.14.14.32). Catalysed by steroid 17alpha-monooxygenase / 17alpha-hydroxyprogesterone deacetylase: CYP17A1.
Step 3: Dehydroepiandrosterone => Androstenedione. Dehydroepiandrosterone + NAD+ <=> Androstenedione + NADH + H+ (R01837, EC 1.1.1.145, 5.3.3.1). Catalysed by 3beta-hydroxy-Delta5-steroid dehydrogenase / steroid Delta-isomerase: HSD3B1.
Step 4: Androstenedione => 19-Hydroxyandrost-4-ene-3,17-dione. Androstenedione + [Reduced NADPH---hemoprotein reductase] + Oxygen <=> 19-Hydroxyandrost-4-ene-3,17-dione + [Oxidized NADPH---hemoprotein reductase] + H2O (R01840, EC 1.14.14.14). Catalysed by aromatase: CYP19A1 (101791068).
Step 5: 19-Hydroxyandrost-4-ene-3,17-dione => 19-Oxoandrost-4-ene-3,17-dione. 19-Hydroxyandrost-4-ene-3,17-dione + [Reduced NADPH---hemoprotein reductase] + Oxygen <=> 19-Oxoandrost-4-ene-3,17-dione + [Oxidized NADPH---hemoprotein reductase] + 2 H2O (R04759, EC 1.14.14.14). Catalysed by aromatase: CYP19A1.
Step 6: 19-Oxoandrost-4-ene-3,17-dione => Estrone. 19-Oxoandrost-4-ene-3,17-dione + Oxygen + [Reduced NADPH---hemoprotein reductase] <=> Estrone + Formate + [Oxidized NADPH---hemoprotein reductase] + H2O (R02351, EC 1.14.14.14). Catalysed by aromatase: CYP19A1.

[Reaction sequence 3]
Step 1: Pregnenolone => 17alpha-Hydroxypregnenolone. Reaction R03783 (CYP17A1), as in step 1 of reaction sequence 2.
Step 2: 17alpha-Hydroxypregnenolone => Dehydroepiandrosterone. Reaction R08517 (CYP17A1), as in step 2 of reaction sequence 2.
Step 3: Dehydroepiandrosterone => Androstenedione. Reaction R01837 (HSD3B1), as in step 3 of reaction sequence 2.
Step 4: Androstenedione <=> Testosterone. Testosterone + NAD+ <=> Androstenedione + NADH + H+ (R01836, EC 1.1.1.239). Catalysed by 17beta-estradiol 17-dehydrogenase / 3alpha(17beta)-hydroxysteroid dehydrogenase (NAD+): HSD17B2 (101792379). Alternatively: Testosterone + NADP+ <=> Androstenedione + NADPH + H+ (R01838, EC 1.1.1.64). Catalysed by testosterone 17beta-dehydrogenase (NADP+): HSD17B3 (101797428).
Step 5: Testosterone => Dihydrotestosterone. Dihydrotestosterone + NADP+ <=> Testosterone + NADPH + H+ (R02497, EC 1.3.1.22). Catalysed by 3-oxo-5-alpha-steroid 4-dehydrogenase 1: SRD5A1 (101792279); 3-oxo-5-alpha-steroid 4-dehydrogenase 2: SRD5A2 (101799397); 3-oxo-5-alpha-steroid 4-dehydrogenase 3 / polyprenol reductase: SRD5A3 (101796282).

[Reaction sequence 4 (genes listed for only part of it)]
Step 1: Pregnenolone => 17alpha-Hydroxypregnenolone. Reaction R03783 (CYP17A1), as in step 1 of reaction sequence 2.
Step 2: 17alpha-Hydroxypregnenolone <=> 17alpha-Hydroxyprogesterone. 17alpha-Hydroxypregnenolone + NAD+ <=> 17alpha-Hydroxyprogesterone + NADH + H+ (R03327, EC 1.1.1.145, 5.3.3.1). Catalysed by 3beta-hydroxy-Delta5-steroid dehydrogenase / steroid Delta-isomerase: HSD3B1.
Step 3: 17alpha-Hydroxyprogesterone => 5alpha-Pregnan-17alpha-ol-3,20-dione. 5alpha-Pregnan-17alpha-ol-3,20-dione + NADP+ <=> 17alpha-Hydroxyprogesterone + NADPH + H+ (R13215, EC 1.3.1.22). Catalysed by 3-oxo-5-alpha-steroid 4-dehydrogenase 1: SRD5A1.
Step 4: 5alpha-Pregnan-17alpha-ol-3,20-dione => 5alpha-Pregnane-3alpha,17alpha-diol-20-one. Reaction R13216 or R13217. No gene is listed for this step.
Step 5: 5alpha-Pregnane-3alpha,17alpha-diol-20-one => Androsterone. 5alpha-Pregnane-3alpha,17alpha-diol-20-one + [Reduced NADPH---hemoprotein reductase] + Oxygen <=> Androsterone + Acetate + [Oxidized NADPH---hemoprotein reductase] + H2O (R13218, EC 1.14.14.32). Catalysed by steroid 17alpha-monooxygenase / 17alpha-hydroxyprogesterone deacetylase: CYP17A1.
Step 6: Androsterone => Androstan-3alpha,17beta-diol. Androstan-3alpha,17beta-diol + NAD+ <=> Androsterone + NADH + H+ (R13039, EC 1.1.1.-). Catalysed by hydroxysteroid 17beta dehydrogenase 11: 101799420, 101792948. Alternatively: Androsterone + NADPH + H+ <=> Androstan-3alpha,17beta-diol + NADP+ (R13219, EC 1.1.1.64). Catalysed by testosterone 17beta-dehydrogenase (NADP+): HSD17B3.
Step 7: Androstan-3alpha,17beta-diol => Dihydrotestosterone. Reaction R04330 or R08963. No gene is listed for this step.

[Reaction sequence 5 (genes listed for only part of it)]
Step 1: Progesterone => 17alpha-Hydroxyprogesterone. Progesterone + [Reduced NADPH---hemoprotein reductase] + Oxygen <=> 17alpha-Hydroxyprogesterone + [Oxidized NADPH---hemoprotein reductase] + H2O (R02211, EC 1.14.14.19). Catalysed by steroid 17alpha-monooxygenase / 17alpha-hydroxyprogesterone deacetylase: CYP17A1.
Step 2: 17alpha-Hydroxyprogesterone => 11-Deoxycortisol. 17alpha-Hydroxyprogesterone + [Reduced NADPH---hemoprotein reductase] + Oxygen <=> 11-Deoxycortisol + [Oxidized NADPH---hemoprotein reductase] + H2O (R03326, EC 1.14.14.16). Catalysed by steroid 21-monooxygenase: CYP21A2 (101794100).
Step 3: 11-Deoxycortisol => Cortisol. Reaction R02843. No gene is listed for this step.
Step 4: Cortisol => Cortisone. Cortisol + NAD+ <=> Cortisone + NADH + H+ (R02834, EC 1.1.1.-). Catalysed by corticosteroid 11-beta-dehydrogenase isozyme 2: HSD11B2 (101790751). Alternatively: Cortisol + NADP+ <=> Cortisone + NADPH + H+ (R02836, EC 1.1.1.146). Catalysed by corticosteroid 11-beta-dehydrogenase isozyme 1: 101803228, 101804020, HSD11B1L (101803565).

[Further reactions]
* Progesterone => 11-Deoxycorticosterone. Progesterone + [Reduced NADPH---hemoprotein reductase] + Oxygen <=> 11-Deoxycorticosterone + [Oxidized NADPH---hemoprotein reductase] + H2O (R02213, EC 1.14.14.16). Catalysed by steroid 21-monooxygenase: CYP21A2.
* Pregnenolone => 21-Hydroxypregnenolone. Pregnenolone + [Reduced NADPH---hemoprotein reductase] + Oxygen <=> 21-Hydroxypregnenolone + [Oxidized NADPH---hemoprotein reductase] + H2O (R03784, EC 1.14.14.16). Catalysed by steroid 21-monooxygenase: CYP21A2.
* 21-Hydroxypregnenolone => 11-Deoxycorticosterone. 21-Hydroxypregnenolone + NAD+ <=> 11-Deoxycorticosterone + NADH + H+ (R04163, EC 1.1.1.145, 5.3.3.1). Catalysed by 3beta-hydroxy-Delta5-steroid dehydrogenase / steroid Delta-isomerase: HSD3B1.
* 11-Deoxycorticosterone => 5alpha-Dihydrodeoxycorticosterone. 11-Deoxycorticosterone + NADPH + H+ <=> 5alpha-Dihydrodeoxycorticosterone + NADP+ (R08954, EC 1.3.1.22). Catalysed by 3-oxo-5-alpha-steroid 4-dehydrogenase 1: SRD5A1; 3-oxo-5-alpha-steroid 4-dehydrogenase 2: SRD5A2; 3-oxo-5-alpha-steroid 4-dehydrogenase 3 / polyprenol reductase: SRD5A3.
* Pregnenolone => 3beta-Hydroxypregn-5-en-20-one sulfate. Pregnenolone + Sulfate <=> 3beta-Hydroxypregn-5-en-20-one sulfate + H2O (R08942, EC 3.1.6.2). Catalysed by steryl-sulfatase: STS (101798992).
* Pregnenolone => 7alpha-Hydroxypregnenolone. Pregnenolone + NADPH + H+ + Oxygen <=> 7alpha-Hydroxypregnenolone + NADP+ + H2O (R08943, EC 1.14.14.29). Catalysed by 25/26-hydroxycholesterol 7alpha-hydroxylase: CYP7B1 (101791081).
* Pregnenolone => 3beta-Hydroxypregn-5-en-20-one sulfate. Pregnenolone + 3'-Phosphoadenylyl sulfate <=> 3beta-Hydroxypregn-5-en-20-one sulfate + Adenosine 3',5'-bisphosphate (R08978, EC 2.8.2.2). Catalysed by alcohol sulfotransferase: 101803633.
* 17alpha-Hydroxypregnenolone => 17alpha,21-Dihydroxypregnenolone. 17alpha-Hydroxypregnenolone + [Reduced NADPH---hemoprotein reductase] + Oxygen <=> 17alpha,21-Dihydroxypregnenolone + [Oxidized NADPH---hemoprotein reductase] + H2O (R04675, EC 1.14.14.16). Catalysed by steroid 21-monooxygenase: CYP21A2.
* 17alpha,21-Dihydroxypregnenolone => 11-Deoxycortisol. 11-Deoxycortisol + H+ + NADH <=> 17alpha,21-Dihydroxypregnenolone + NAD+ (R04849, EC 1.1.1.145, 5.3.3.1). Catalysed by 3beta-hydroxy-Delta5-steroid dehydrogenase / steroid Delta-isomerase: HSD3B1.
* 11beta,17alpha,21-Trihydroxypregnenolone => Cortisol. Cortisol + H+ + NADH <=> 11beta,17alpha,21-Trihydroxypregnenolone + NAD+ (R02840, EC 1.1.1.145, 5.3.3.1). Catalysed by 3beta-hydroxy-Delta5-steroid dehydrogenase / steroid Delta-isomerase: HSD3B1.
* Cortisol => Dihydrocortisol. Dihydrocortisol + NADP+ <=> Cortisol + NADPH + H+ (R02841, EC 1.3.1.3). Catalysed by 3-oxo-5-beta-steroid 4-dehydrogenase: AKR1D1 (101802488).
* 11beta-Hydroxyandrost-4-ene-3,17-dione => Adrenosterone. 11beta-Hydroxyandrost-4-ene-3,17-dione + NADP+ <=> Adrenosterone + NADPH + H+ (R04758, EC 1.1.1.146). Catalysed by corticosteroid 11-beta-dehydrogenase isozyme 1: 101803228, 101804020, HSD11B1L.
* 11beta-Hydroxyandrost-4-ene-3,17-dione => 11beta,17beta-Dihydroxy-4-androsten-3-one. 11beta,17beta-Dihydroxy-4-androsten-3-one + NAD+ <=> 11beta-Hydroxyandrost-4-ene-3,17-dione + NADH + H+ (R08945, EC 1.1.1.62). Catalysed by 17beta-estradiol 17-dehydrogenase: HSD17B1 (113840036); 17beta-estradiol 17-dehydrogenase / very-long-chain 3-oxoacyl-CoA reductase: HSD17B12 (101803586); 17beta-estradiol 17-dehydrogenase / 3alpha(17beta)-hydroxysteroid dehydrogenase (NAD+): HSD17B2; 17beta-estradiol 17-dehydrogenase / 3beta-hydroxysteroid 3-dehydrogenase: HSD17B7 (101799136).
* 11beta-Hydroxyandrost-4-ene-3,17-dione => 11beta,17beta-Dihydroxy-4-androsten-3-one. 11beta,17beta-Dihydroxy-4-androsten-3-one + NADP+ <=> 11beta-Hydroxyandrost-4-ene-3,17-dione + NADPH + H+ (R08980, EC 1.1.1.62). Catalysed by 17beta-estradiol 17-dehydrogenase: HSD17B1; 17beta-estradiol 17-dehydrogenase / very-long-chain 3-oxoacyl-CoA reductase: HSD17B12; 17beta-estradiol 17-dehydrogenase / 3alpha(17beta)-hydroxysteroid dehydrogenase (NAD+): HSD17B2; 17beta-estradiol 17-dehydrogenase / 3beta-hydroxysteroid 3-dehydrogenase: HSD17B7.
* 21-Deoxycortisol => Cortisol. 21-Deoxycortisol + [Reduced NADPH---hemoprotein reductase] + Oxygen <=> Cortisol + [Oxidized NADPH---hemoprotein reductase] + H2O (R02838, EC 1.14.14.16). Catalysed by steroid 21-monooxygenase: CYP21A2.
* 21-Deoxycortisol => 11beta-Hydroxyandrost-4-ene-3,17-dione. 21-Deoxycortisol + [Reduced NADPH---hemoprotein reductase] + Oxygen <=> 11beta-Hydroxyandrost-4-ene-3,17-dione + Acetate + [Oxidized NADPH---hemoprotein reductase] + H2O (R13460, EC 1.14.14.32). Catalysed by steroid 17alpha-monooxygenase / 17alpha-hydroxyprogesterone deacetylase: CYP17A1.
* 17alpha-Hydroxyprogesterone => Androstenedione. 17alpha-Hydroxyprogesterone + [Reduced NADPH---hemoprotein reductase] + Oxygen <=> Androstenedione + Acetate + [Oxidized NADPH---hemoprotein reductase] + H2O (R08518, EC 1.14.14.32). Catalysed by steroid 17alpha-monooxygenase / 17alpha-hydroxyprogesterone deacetylase: CYP17A1.
* Androstenedione => 5beta-Androstane-3,17-dione. 5beta-Androstane-3,17-dione + NADP+ <=> H+ + NADPH + Androstenedione (R01835, EC 1.3.1.3). Catalysed by 3-oxo-5-beta-steroid 4-dehydrogenase: AKR1D1.
* Etiocholanolone => Etiocholan-3alpha-ol-17-one 3-glucuronide. Etiocholanolone + UDP-glucuronate <=> Etiocholan-3alpha-ol-17-one 3-glucuronide + UDP (R04352, EC 2.4.1.17). Catalysed by glucuronosyltransferase: 101802378, 101796668, 110353250.
* Androstenedione => 5alpha-Androstane-3,17-dione. 5alpha-Androstane-3,17-dione + NADP+ <=> Androstenedione + NADPH + H+ (R10242, EC 1.3.1.22). Catalysed by 3-oxo-5-alpha-steroid 4-dehydrogenase 1: SRD5A1; 3-oxo-5-alpha-steroid 4-dehydrogenase 2: SRD5A2; 3-oxo-5-alpha-steroid 4-dehydrogenase 3 / polyprenol reductase: SRD5A3.
* Androsterone => Androsterone glucuronide. Androsterone + UDP-glucuronate <=> Androsterone glucuronide + UDP (R02478, EC 2.4.1.17). Catalysed by glucuronosyltransferase: 101802378, 101796668, 110353250.
* 5alpha-Androstane-3,17-dione => Dihydrotestosterone. 5alpha-Androstane-3,17-dione + NADPH + H+ <=> Dihydrotestosterone + NADP+ (R13220, EC 1.1.1.64). Catalysed by testosterone 17beta-dehydrogenase (NADP+): HSD17B3.
* Cholesterol => Cholesterol sulfate. Cholesterol + Sulfate <=> Cholesterol sulfate + H2O (R08941, EC 3.1.6.2). Catalysed by steryl-sulfatase: STS.
* Cholesterol => Cholesterol sulfate. Cholesterol + 3'-Phosphoadenylyl sulfate <=> Cholesterol sulfate + Adenosine 3',5'-bisphosphate (R08977, EC 2.8.2.2). Catalysed by alcohol sulfotransferase: 101803633.
* 20alpha-Hydroxycholesterol => 17alpha,20alpha-Dihydroxycholesterol. 20alpha-Hydroxycholesterol + [Reduced NADPH---hemoprotein reductase] + Oxygen <=> 17alpha,20alpha-Dihydroxycholesterol + [Oxidized NADPH---hemoprotein reductase] + H2O (R04853, EC 1.14.14.19). Catalysed by steroid 17alpha-monooxygenase / 17alpha-hydroxyprogesterone deacetylase: CYP17A1.
* 17alpha,20alpha-Dihydroxycholesterol => 4-Methylpentanal + 17alpha-Hydroxypregnenolone. 17alpha,20alpha-Dihydroxycholesterol + 2 Oxygen + 4 H+ + 4 Reduced adrenal ferredoxin <=> 17alpha-Hydroxypregnenolone + 4-Methylpentanal + 3 H2O + 4 Oxidized adrenal ferredoxin (R04676, EC 1.14.15.6). Catalysed by cholesterol monooxygenase (side-chain-cleaving): CYP11A1.
* Progesterone => 5alpha-Pregnane-3,20-dione. 5alpha-Pregnane-3,20-dione + NADP+ <=> Progesterone + NADPH + H+ (R02208, EC 1.3.1.22). Catalysed by 3-oxo-5-alpha-steroid 4-dehydrogenase 1: SRD5A1; 3-oxo-5-alpha-steroid 4-dehydrogenase 2: SRD5A2; 3-oxo-5-alpha-steroid 4-dehydrogenase 3 / polyprenol reductase: SRD5A3.
* Allopregnanolone => 5alpha-Pregnane-3alpha,17alpha-diol-20-one. Allopregnanolone + [Reduced NADPH---hemoprotein reductase] + Oxygen <=> 5alpha-Pregnane-3alpha,17alpha-diol-20-one + [Oxidized NADPH---hemoprotein reductase] + H2O (R13213, EC 1.14.14.19). Catalysed by steroid 17alpha-monooxygenase / 17alpha-hydroxyprogesterone deacetylase: CYP17A1.
* 5alpha-Pregnane-3,20-dione => 5alpha-Pregnan-17alpha-ol-3,20-dione. 5alpha-Pregnane-3,20-dione + [Reduced NADPH---hemoprotein reductase] + Oxygen <=> 5alpha-Pregnan-17alpha-ol-3,20-dione + [Oxidized NADPH---hemoprotein reductase] + H2O (R13212, EC 1.14.14.19). Catalysed by steroid 17alpha-monooxygenase / 17alpha-hydroxyprogesterone deacetylase: CYP17A1.
* Progesterone <=> 5beta-Pregnane-3,20-dione. 5beta-Pregnane-3,20-dione + Acceptor <=> Progesterone + Reduced acceptor (R02215, EC 1.3.99.6). Catalysed by 3-oxo-5-beta-steroid 4-dehydrogenase: AKR1D1.
* 11beta-Hydroxyprogesterone => Corticosterone. 11beta-Hydroxyprogesterone + [Reduced NADPH---hemoprotein reductase] + Oxygen <=> Corticosterone + [Oxidized NADPH---hemoprotein reductase] + H2O (R03849, EC 1.14.14.16). Catalysed by steroid 21-monooxygenase: CYP21A2.
* Corticosterone => 11-Dehydrocorticosterone. Corticosterone + NAD+ <=> 11-Dehydrocorticosterone + NADH + H+ (R03847, EC 1.1.1.-). Catalysed by corticosteroid 11-beta-dehydrogenase isozyme 2: HSD11B2.
* Corticosterone => 11-Dehydrocorticosterone. Corticosterone + NADP+ <=> 11-Dehydrocorticosterone + NADPH + H+ (R03848, EC 1.1.1.146). Catalysed by corticosteroid 11-beta-dehydrogenase isozyme 1: 101803228, 101804020, HSD11B1L.
* 11beta-Hydroxyprogesterone => 21-Deoxycortisol. 21-Deoxycortisol + [Oxidized NADPH---hemoprotein reductase] + H2O <=> 11beta-Hydroxyprogesterone + [Reduced NADPH---hemoprotein reductase] + Oxygen (R04852, EC 1.14.14.19). Catalysed by steroid 17alpha-monooxygenase / 17alpha-hydroxyprogesterone deacetylase: CYP17A1.
* Progesterone => 5beta-Pregnane-3,20-dione. Progesterone + NADPH + H+ <=> 5beta-Pregnane-3,20-dione + NADP+ (R02219, EC 1.3.1.3). Catalysed by 3-oxo-5-beta-steroid 4-dehydrogenase: AKR1D1.
* Dehydroepiandrosterone => Dehydroepiandrosterone sulfate. 3'-Phosphoadenylyl sulfate + Dehydroepiandrosterone <=> Adenosine 3',5'-bisphosphate + Dehydroepiandrosterone sulfate (R03405, EC 2.8.2.2). Catalysed by alcohol sulfotransferase: 101803633.
* Dehydroepiandrosterone sulfate => Dehydroepiandrosterone. Dehydroepiandrosterone sulfate + H2O <=> Dehydroepiandrosterone + Sulfate (R03404, EC 3.1.6.2). Catalysed by steryl-sulfatase: STS.
* Androstenediol => Testosterone. Testosterone + H+ + NADH <=> Androstenediol + NAD+ (R02499, EC 1.1.1.145, 5.3.3.1). Catalysed by 3beta-hydroxy-Delta5-steroid dehydrogenase / steroid Delta-isomerase: HSD3B1.
* Testosterone => 5beta-Dihydrotestosterone. 5beta-Dihydrotestosterone + NADP+ <=> Testosterone + NADPH + H+ (R02498, EC 1.3.1.3). Catalysed by 3-oxo-5-beta-steroid 4-dehydrogenase: AKR1D1.
* Testosterone => 19-Hydroxytestosterone. Testosterone + [Reduced NADPH---hemoprotein reductase] + Oxygen <=> 19-Hydroxytestosterone + [Oxidized NADPH---hemoprotein reductase] + H2O (R02501, EC 1.14.14.14). Catalysed by aromatase: CYP19A1.
* 19-Hydroxytestosterone => 19-Oxotestosterone. 19-Hydroxytestosterone + [Reduced NADPH---hemoprotein reductase] + Oxygen <=> 19-Oxotestosterone + [Oxidized NADPH---hemoprotein reductase] + 2 H2O (R04761, EC 1.14.14.14). Catalysed by aromatase: CYP19A1.
* 19-Oxotestosterone => Estradiol-17beta. 19-Oxotestosterone + Oxygen + [Reduced NADPH---hemoprotein reductase] <=> Estradiol-17beta + Formate + [Oxidized NADPH---hemoprotein reductase] + H2O (R03087, EC 1.14.14.14). Catalysed by aromatase: CYP19A1.
* Estradiol-17beta <=> Estrone. Estradiol-17beta + NAD+ <=> Estrone + NADH + H+ (R02352, EC 1.1.1.62). Catalysed by 17beta-estradiol 17-dehydrogenase: HSD17B1; 17beta-estradiol 17-dehydrogenase / very-long-chain 3-oxoacyl-CoA reductase: HSD17B12; 17beta-estradiol 17-dehydrogenase / 3alpha(17beta)-hydroxysteroid dehydrogenase (NAD+): HSD17B2; 17beta-estradiol 17-dehydrogenase / 3beta-hydroxysteroid 3-dehydrogenase: HSD17B7.
* 2-Hydroxyestrone => 2-Methoxyestrone. 2-Hydroxyestrone + S-Adenosyl-L-methionine <=> 2-Methoxyestrone + S-Adenosyl-L-homocysteine (R04762, EC 2.1.1.6). Catalysed by catechol O-methyltransferase: COMT (101805407), 119716805.
* 2-Methoxyestrone => 2-Methoxyestrone 3-glucuronide. 2-Methoxyestrone + UDP-glucuronate <=> 2-Methoxyestrone 3-glucuronide + UDP (R04353, EC 2.4.1.17). Catalysed by glucuronosyltransferase: 101802378, 101796668, 110353250.
* Estrone => 16alpha-Hydroxyestrone. Estrone + H+ + Oxygen + NADPH <=> 16alpha-Hydroxyestrone + NADP+ + H2O (R02356, EC 1.14.14.1). Catalysed by cytochrome P450 family 3 subfamily A: 101799795, 101799374.
* Estrone => Estrone glucuronide. Estrone + UDP-glucuronate <=> Estrone glucuronide + UDP (R02358, EC 2.4.1.17). Catalysed by glucuronosyltransferase: 101802378, 101796668, 110353250.
* Estradiol-17beta <=> Estrone. Estradiol-17beta + NADP+ <=> Estrone + NADPH + H+ (R02353, EC 1.1.1.62). Catalysed by 17beta-estradiol 17-dehydrogenase: HSD17B1; 17beta-estradiol 17-dehydrogenase / very-long-chain 3-oxoacyl-CoA reductase: HSD17B12; 17beta-estradiol 17-dehydrogenase / 3alpha(17beta)-hydroxysteroid dehydrogenase (NAD+): HSD17B2; 17beta-estradiol 17-dehydrogenase / 3beta-hydroxysteroid 3-dehydrogenase: HSD17B7.
* Estradiol-17beta => 2-Hydroxyestradiol. Estradiol-17beta + H+ + Oxygen + NADH <=> 2-Hydroxyestradiol + NAD+ + H2O (R03088, EC 1.14.14.1). Catalysed by cytochrome P450 family 1 subfamily B1: CYP1B1 (101797494).
* 2-Hydroxyestradiol => 2-Methoxy-17beta-estradiol. 2-Hydroxyestradiol + S-Adenosyl-L-methionine <=> 2-Methoxy-17beta-estradiol + S-Adenosyl-L-homocysteine (R04764, EC 2.1.1.6). Catalysed by catechol O-methyltransferase: COMT, 119716805.
* 2-Methoxy-17beta-estradiol => 2-Methoxy-estradiol-17beta 3-glucuronide. 2-Methoxy-17beta-estradiol + UDP-glucuronate <=> 2-Methoxy-estradiol-17beta 3-glucuronide + UDP (R04354, EC 2.4.1.17). Catalysed by glucuronosyltransferase: 101802378, 101796668, 110353250.
* Estriol <=> 16alpha-Hydroxyestrone. Estriol + NAD+ <=> 16alpha-Hydroxyestrone + NADH + H+ (R04681, EC 1.1.1.62). Catalysed by 17beta-estradiol 17-dehydrogenase: HSD17B1; 17beta-estradiol 17-dehydrogenase / very-long-chain 3-oxoacyl-CoA reductase: HSD17B12; 17beta-estradiol 17-dehydrogenase / 3alpha(17beta)-hydroxysteroid dehydrogenase (NAD+): HSD17B2; 17beta-estradiol 17-dehydrogenase / 3beta-hydroxysteroid 3-dehydrogenase: HSD17B7.
* Estriol <=> 16alpha-Hydroxyestrone. Estriol + NADP+ <=> 16alpha-Hydroxyestrone + NADPH + H+ (R04682, EC 1.1.1.62). Catalysed by 17beta-estradiol 17-dehydrogenase: HSD17B1; 17beta-estradiol 17-dehydrogenase / very-long-chain 3-oxoacyl-CoA reductase: HSD17B12; 17beta-estradiol 17-dehydrogenase / 3alpha(17beta)-hydroxysteroid dehydrogenase (NAD+): HSD17B2; 17beta-estradiol 17-dehydrogenase / 3beta-hydroxysteroid 3-dehydrogenase: HSD17B7.
* Estriol => 16-Glucuronide-estriol. UDP-glucuronate + Estriol <=> UDP + 16-Glucuronide-estriol (R04683, EC 2.4.1.17). Catalysed by glucuronosyltransferase: 101802378, 101796668, 110353250.
* Estradiol-17beta => 2-Hydroxyestradiol. Estradiol-17beta + H+ + Oxygen + NADPH <=> 2-Hydroxyestradiol + NADP+ + H2O (R03090, EC 1.14.14.1). Catalysed by cytochrome P450 family 1 subfamily B1: CYP1B1.
* Estradiol-17beta => Estradiol-17beta 3-glucuronide. Estradiol-17beta + UDP-glucuronate <=> Estradiol-17beta 3-glucuronide + UDP (R03091, EC 2.4.1.17). Catalysed by glucuronosyltransferase: 101802378, 101796668, 110353250.
* Testosterone => Testosterone glucuronide. Testosterone + UDP-glucuronate <=> Testosterone glucuronide + UDP (R02502, EC 2.4.1.17). Catalysed by glucuronosyltransferase: 101802378, 101796668, 110353250.
* Dehydroepiandrosterone <=> 16alpha-Hydroxydehydroepiandrosterone. Dehydroepiandrosterone + H+ + Oxygen + NADPH <=> 16alpha-Hydroxydehydroepiandrosterone + NADP+ + H2O (R03408, EC 1.14.14.1). Catalysed by cytochrome P450 family 2 subfamily C: 101797318, 101805432, 113844003; cytochrome P450 family 2 subfamily D: 101804496; cytochrome P450 family 3 subfamily A: 101799795, 101799374.
* 16alpha-Hydroxydehydroepiandrosterone => 16alpha-Hydroxyandrost-4-ene-3,17-dione. 16alpha-Hydroxyandrost-4-ene-3,17-dione + H+ + NADH <=> 16alpha-Hydroxydehydroepiandrosterone + NAD+ (R04678, EC 1.1.1.145, 5.3.3.1). Catalysed by 3beta-hydroxy-Delta5-steroid dehydrogenase / steroid Delta-isomerase: HSD3B1.
* Dehydroepiandrosterone => 7alpha-Hydroxydehydroepiandrosterone. Dehydroepiandrosterone + Oxygen + [Reduced NADPH---hemoprotein reductase] <=> 7alpha-Hydroxydehydroepiandrosterone + [Oxidized NADPH---hemoprotein reductase] + H2O (R08961, EC 1.14.14.23). Catalysed by cholesterol 7alpha-monooxygenase: CYP7A1 (101790267).
* Aldosterone => 11beta,21-Dihydroxy-3,20-oxo-5beta-pregnan-18-al. 11beta,21-Dihydroxy-3,20-oxo-5beta-pregnan-18-al + NADP+ <=> Aldosterone + NADPH + H+ (R03713, EC 1.3.1.3). Catalysed by 3-oxo-5-beta-steroid 4-dehydrogenase: AKR1D1.
* Cortisone => 17alpha,21-Dihydroxy-5beta-pregnane-3,11,20-trione. 17alpha,21-Dihydroxy-5beta-pregnane-3,11,20-trione + NADP+ <=> Cortisone + NADPH + H+ (R02893, EC 1.3.1.3). Catalysed by 3-oxo-5-beta-steroid 4-dehydrogenase: AKR1D1.
* Tetrahydrocorticosterone => 3alpha,21-Dihydroxy-5beta-pregnane-11,20-dione. Tetrahydrocorticosterone + NADP+ <=> 3alpha,21-Dihydroxy-5beta-pregnane-11,20-dione + NADPH + H+ (R04840, EC 1.1.1.146). Catalysed by corticosteroid 11-beta-dehydrogenase isozyme 1: 101803228, 101804020, HSD11B1L.

[Other genes on the map]
* DHRS11 (101796287): dehydrogenase/reductase SDR family member 11 [K22970; EC 1.1.1.62, 1.1.1.270]

This pathway is Steroid hormone biosynthesis - Anas platyrhynchos (mallard).
KEGG pathway apla00140
Class: Metabolism > Lipid metabolism

[Modules complete in this genome]
* Steroid hormone biosynthesis, cholesterol => pregnenolone => progesterone (M00107)
* C19/C18-Steroid hormone biosynthesis, pregnenolone => androstenedione => estrone (M00110)
* C19-Steroid hormone biosynthesis, pregnenolone => testosterone => dihydrotestosterone (M00976)
